A KEGG organism pathway
Organism: Culicoides brevitarsis (Eukaryotes > Animals > Insects > Diptera)
Projected from a reference pathway through KEGG orthologs, so not all of it need apply to this organism.

[Interactions and regulation (reference wiring, genes placed by orthology)]
Gbeta76C/134832821 [GNAQ] activates Plc21C/norpA.
Plc21C/norpA activates Diacylglycerol and D-myo-Inositol 1,4,5-trisphosphate.
Arachidonate activates trp.
Calcium cation acts indirectly on trp.

[Genes]
134832821: guanine nucleotide-binding protein G(q) subunit alpha isoform X1 [K04634]
Gbeta76C (134831553): guanine nucleotide-binding protein subunit beta-2 [K07972]
Plc21C (134832905): 1-phosphatidylinositol 4,5-bisphosphate phosphodiesterase classes I and II isoform X1 [K05858; EC 3.1.4.11]
norpA (134833227): 1-phosphatidylinositol 4,5-bisphosphate phosphodiesterase isoform X1 [K05858; EC 3.1.4.11]
trp (134835177): transient receptor potential protein [K04967]

This pathway is Phototransduction - fly - Culicoides brevitarsis.
KEGG pathway cbri04745
Class: Organismal Systems > Sensory system
